D-ribose degradation in Mycobacterium shinjukuense

Class: Carbohydrate metabolism. Proteins placed by automatic annotation (unreviewed entries).

Sub-pathway: D-ribose 5-phosphate from beta-D-ribopyranose
Step 2 of 2: ribokinase (EC 2.7.1.15). Genes: rbsK (MSHI_07780, A0A7I7MM29)
  D-ribose + ATP = D-ribose 5-phosphate + ADP + H(+) [RHEA:13697]
